Tyrosine metabolism - Microbacterium esteraromaticum
KEGG pathway mest00350
Organism: Microbacterium esteraromaticum (Prokaryotes > Bacteria > Actinomycetota > Microbacterium)
The steps and any description are KEGG's general ones. This genome's genes are matched to them by orthology.
Class: Metabolism > Amino acid metabolism

## Reactions
L-Tyrosine <=> 3-(4-Hydroxyphenyl)pyruvate. L-Tyrosine + 2-Oxoglutarate <=> 3-(4-Hydroxyphenyl)pyruvate + L-Glutamate (R00734, EC 2.6.1.1, 2.6.1.9). Catalysed by aspartate aminotransferase: PTQ19_12455; histidinol-phosphate aminotransferase: PTQ19_09995, PTQ19_14900.
2-Hydroxy-5-carboxymethylmuconate semialdehyde <=> 5-Carboxymethyl-2-hydroxymuconate. 2-Hydroxy-5-carboxymethylmuconate semialdehyde + NAD+ + H2O <=> 5-Carboxymethyl-2-hydroxymuconate + NADH + H+ (R04418, EC 1.2.1.60). Catalysed by 5-carboxymethyl-2-hydroxymuconic-semialdehyde dehydrogenase: hpaE (PTQ19_03975).
2-Hydroxyhepta-2,4-dienedioate => 2,4-Dihydroxyhept-2-enedioate. 2-Hydroxyhepta-2,4-dienedioate + H2O <=> 2,4-Dihydroxyhept-2-enedioate (R06897, EC 4.2.1.-). Catalysed by 2-oxo-hept-3-ene-1,7-dioate hydratase: PTQ19_03965.
2,4-Dihydroxyhept-2-enedioate => Succinate semialdehyde. Succinate semialdehyde + Pyruvate <=> 2,4-Dihydroxyhept-2-enedioate (R01647, EC 4.1.2.52). Catalysed by 4-hydroxy-2-oxoheptanedioate aldolase: PTQ19_03960.
Succinate semialdehyde => Succinate. Succinate semialdehyde + NAD+ + H2O <=> Succinate + NADH + H+ (R00713, EC 1.2.1.16). Catalysed by succinate-semialdehyde dehydrogenase / glutarate-semialdehyde dehydrogenase: PTQ19_12395, PTQ19_12400.
Succinate semialdehyde => Succinate. Succinate semialdehyde + NADP+ + H2O <=> Succinate + NADPH + H+ (R00714, EC 1.2.1.16, 1.2.1.79). Catalysed by succinate-semialdehyde dehydrogenase / glutarate-semialdehyde dehydrogenase: PTQ19_12395, PTQ19_12400.
2-Oxohept-3-enedioate => 2,4-Dihydroxyhept-2-enedioate. 2-Oxohept-3-enedioate + H2O <=> 2,4-Dihydroxyhept-2-enedioate (R04132, EC 4.2.1.-). Catalysed by 2-oxo-hept-3-ene-1,7-dioate hydratase: PTQ19_03965.
3,4-Dihydroxyphenylethyleneglycol <=> 3,4-Dihydroxymandelaldehyde. 3,4-Dihydroxyphenylethyleneglycol + NAD+ <=> 3,4-Dihydroxymandelaldehyde + NADH + H+ (R04880, EC 1.1.1.1). Catalysed by alcohol dehydrogenase, propanol-preferring: adhP (PTQ19_15005), PTQ19_15215.
